DTTP biosynthesis in Helicobacter mustelae 12198

Class: Pyrimidine metabolism. Proteins placed by automatic annotation (unreviewed entries).

Member: thymidylate synthase (FAD) (EC 2.1.1.148). Genes: thyX (HMU13850, D3UJG2)
  dUMP + (6R)-5,10-methylene-5,6,7,8-tetrahydrofolate + NADPH + H(+) = dTMP + (6S)-5,6,7,8-tetrahydrofolate + NADP(+) [RHEA:29043]
